MapMan bin: Protein modification > glycosylation > O-linked glycosylation > hydroxyproline O-linked glycosylation > hydroxyproline-O-galactosyltransferase (HPGT)
Species: Miscanthus sinensis
Database: MapMan bin assignment (PLAZA 5.0)
Identifier: 18.1.2.1.2
Parent bin: Protein modification > glycosylation > O-linked glycosylation > hydroxyproline O-linked glycosylation

Genes assigned to this bin (5):
Misin07G321100, Misin18G078700, Misin13G088000, Misin18G078600, Misin19G062500
